Targeted agents in triple negative breast cancer
Bos taurus pathway, WikiPathways WP5215
This pathway was inferred from Homo sapiens pathway WP5215.gpml (WP5215_r137704) with a 97.0% conversion rate.
Classified as: altered signaling pathway; triple-receptor negative breast cancer; breast cancer pathway

Schematic of the most relevant molecular pathways and targeted agents in tripe negative breast cancer (TNBC). Tyrosine kinase receptor is activated upon binding of growth factors leading to activation of signaling pathways. PI3K/AKT pathway and inhibitor drugs: Phosphorylated PI3K activate AKT. The activation of AKT triggers downstream protein complexes mTORC activation that initiate gene transcription and promote cell growth. AR pathway is activated in LAR subtype tumors. Platinum drugs act through DNA damaging mechanism. PARP inhibitors induce “synthetic lethality” in BRCA deficient tumors.
Pathway is based on figure figure in Vagia et al.

Steps of the pathway (the order is not curated; it follows the arrows of the diagram):
1. [RTK] -> (PIK3CA, IRS1, PIK3R1, [PI3K])
2. [RTK] -> GRB2
3. GRB2 -> (SOS1, SOS2 (L2HGDH))
4. (SOS1, SOS2 (L2HGDH)) -> (HRAS, NRAS, KRAS)
5. (HRAS, NRAS, KRAS) -> (ARAF, BRAF, RAF1)
6. (ARAF, BRAF, RAF1) -> (MAP2K1, MAP2K2)
7. (MAP2K1, MAP2K2) -> (MAPK1, MAPK3)
8. (MAPK1, MAPK3) -| TSC1:TSC2 complex
9. (MAPK1, MAPK3) -> AR [nucleus]
10. TSC1:TSC2 complex -| MTOR
11. MTOR -> MTOR:AKT1S1:RPTOR:MLST8:DEPTOR complex
12. MTOR -> PRR5L:TELO2:MAPKAP1:MTOR:DEPTOR:RICTOR:MLST8 complex
13. MTOR:AKT1S1:RPTOR:MLST8:DEPTOR complex -> RPS6KB1
14. MTOR:AKT1S1:RPTOR:MLST8:DEPTOR complex -| EIF4EBP1
15. RPS6KB1 -| IRS1
16. PRR5L:TELO2:MAPKAP1:MTOR:DEPTOR:RICTOR:MLST8 complex -> (AKT1, AKT2, AKT3)
17. (AKT1, AKT2, AKT3) -| TSC1:TSC2 complex
18. [PI3K] -> [PI3k] {P}
19. [PI3k] {P} -> PDK1
20. PDK1 -> (AKT1, AKT2, AKT3)
21. (Everolimus, Temsirolimus) -| MTOR:AKT1S1:RPTOR:MLST8:DEPTOR complex
22. (Buparlisib, Pictilisib, Alpelisib) -| [PI3k] {P}
23. Dactolisib -| [PI3k] {P}
24. Dactolisib -| MTOR
25. AKT1 -> AR [nucleus]
26. MK2206 -| (AKT1, AKT2, AKT3)
27. Androgen agonists [nucleus] -| AR [nucleus]
28. PARP inhibitors [nucleus] -| (PARP1, PARP2)
29. PIP2 -> PIP3 (catalysed by [PI3k] {P})
30. PIP3 -> PIP2 (catalysed by PTEN)

Also drawn, without a connecting line: INPP4B

Gene products (38): MTOR, PIK3CA, PRR5L, IRS1, MAPK1, AKT1S1, PDK1, RPS6KB1, TSC1, HRAS, TELO2, MAP2K1, GRB2, INPP4B, PARP1, AKT1, MAPKAP1, MAPK3, PTEN, PIK3R1, MAP2K2, EIF4EBP1, ARAF, TSC2, RPTOR, MLST8, DEPTOR, RICTOR, AR, PARP2, SOS1, L2HGDH, NRAS, KRAS, BRAF, RAF1, AKT2, AKT3

Small molecules: Everolimus, Androgen agonists, Buparlisib, MK2206, PIP2, Dactolisib, Pictilisib, Temsirolimus, Alpelisib, PIP3, PARP inhibitors

Linked pathways: RTK; PI3k; PI3K
Diagram labels: mTORC1; mTORC2
References:
- Vagia E et al. (2020) The Landscape of Targeted Therapies in TNBC. Cancers (Basel). PMID 32276534